Regulon: maker-scaffold1256-augustus-gene-0.31 targets
Species: Eragrostis tef
Database: PlantRegMap
Method: promoter motif matches that lie in conserved elements or pass the FunTFBS conservation filter

Targets with a functional binding site (FunTFBS) (29):
augustus_masked-scaffold458-abinit-gene-3.2, augustus_masked-scaffold4766-abinit-gene-0.7, augustus_masked-scaffold5564-abinit-gene-0.2, augustus_masked-scaffold816-abinit-gene-1.4, maker-scaffold1027-augustus-gene-0.20, maker-scaffold17330-augustus-gene-0.11, maker-scaffold2087-augustus-gene-0.8, maker-scaffold2227-snap-gene-0.47, maker-scaffold2300-augustus-gene-0.42, maker-scaffold269-snap-gene-2.81, maker-scaffold2905-augustus-gene-0.29, maker-scaffold2981-snap-gene-2.13, maker-scaffold3403-augustus-gene-0.11, maker-scaffold3430-snap-gene-0.37, maker-scaffold3767-augustus-gene-1.27, maker-scaffold3809-augustus-gene-1.39, maker-scaffold4235-augustus-gene-1.9, maker-scaffold4486-snap-gene-0.31, maker-scaffold5068-augustus-gene-0.25, maker-scaffold5081-augustus-gene-0.33, maker-scaffold5218-augustus-gene-0.26, maker-scaffold5494-snap-gene-1.31, maker-scaffold6374-augustus-gene-1.24, maker-scaffold7700-snap-gene-0.36, maker-scaffold8538-augustus-gene-0.25,
snap_masked-scaffold1818-abinit-gene-1.36, snap_masked-scaffold2161-abinit-gene-0.11, snap_masked-scaffold572-abinit-gene-1.27, snap_masked-scaffold8249-abinit-gene-0.13

Targets with a motif in a conserved element (51):
augustus_masked-scaffold2407-abinit-gene-0.0, augustus_masked-scaffold3463-abinit-gene-0.9, augustus_masked-scaffold4666-abinit-gene-0.2, augustus_masked-scaffold504-abinit-gene-2.5, augustus_masked-scaffold6549-abinit-gene-0.4, augustus_masked-scaffold7347-abinit-gene-1.6, maker-scaffold10380-snap-gene-0.42, maker-scaffold1039-snap-gene-0.53, maker-scaffold1229-snap-gene-0.37, maker-scaffold1292-augustus-gene-0.30, maker-scaffold1346-snap-gene-0.58, maker-scaffold1577-augustus-gene-1.32, maker-scaffold2059-augustus-gene-0.31, maker-scaffold2219-snap-gene-0.42, maker-scaffold2540-snap-gene-0.42, maker-scaffold3106-snap-gene-0.57, maker-scaffold3195-snap-gene-0.9, maker-scaffold3820-augustus-gene-0.47, maker-scaffold3820-snap-gene-0.53, maker-scaffold3908-augustus-gene-1.33, maker-scaffold3942-augustus-gene-1.41, maker-scaffold4058-augustus-gene-0.27, maker-scaffold4297-augustus-gene-0.31, maker-scaffold4316-snap-gene-0.31, maker-scaffold4369-augustus-gene-0.28,
maker-scaffold438-augustus-gene-0.18, maker-scaffold459-snap-gene-0.25, maker-scaffold4812-augustus-gene-0.32, maker-scaffold504-augustus-gene-2.40, maker-scaffold504-augustus-gene-2.46, maker-scaffold5081-snap-gene-1.25, maker-scaffold5159-snap-gene-1.44, maker-scaffold5214-snap-gene-1.40, maker-scaffold526-snap-gene-1.48, maker-scaffold532-snap-gene-0.25, maker-scaffold5477-augustus-gene-0.35, maker-scaffold5613-snap-gene-0.29, maker-scaffold5811-augustus-gene-0.18, maker-scaffold614-augustus-gene-0.20, maker-scaffold7159-snap-gene-0.24, maker-scaffold7713-snap-gene-0.28, maker-scaffold800-snap-gene-1.30, maker-scaffold876-augustus-gene-0.26, maker-scaffold9501-snap-gene-0.15, maker-scaffold9611-augustus-gene-0.24, maker-scaffold984-augustus-gene-1.41, snap_masked-scaffold2788-abinit-gene-0.21, snap_masked-scaffold2788-abinit-gene-0.26, snap_masked-scaffold4519-abinit-gene-1.25, snap_masked-scaffold4930-abinit-gene-1.11,
snap_masked-scaffold5121-abinit-gene-0.33
